vesiculobullous skin disease
Mus musculus, Rat Genome Database disease ontology annotations

A bullous skin disease that is characterized by fluid filled blisters.

Identifier: DOID:2731
Synonyms: Vesicular Skin Disease; Vesicular Skin Diseases; Vesiculobullous Dermatoses; vesiculobullous skin diseases
Parent terms: is a bullous skin disease
Child terms with annotated genes: erythema multiforme (52); atrichia with papular lesions (2); epidermolysis bullosa (33); dermatitis herpetiformis (4); Eosinophilic Pustular Folliculitis (1); Blister (5)
Evidence codes: ISO sequence orthology

Genes annotated directly (1):
- Fermt1 (fermitin family member 1): ISO PMID:12668616

Further genes annotated to more specific terms (93):
Ccl26 Vwf Ptger3 Slc2a1 Cops5 Crp H2-M2 Mif Rp1l1 Odc1 Nedd4 Dsc3 Col17a1 Krt14 Alb Klhl24 Ifna2 Cfhr1 Itga6 Cav1 H2-Q1 Lrg1 Mmp1b Pkp1 Tnf
Masp2 Rbx1 Mmp9 Pros1 Col7a1 Grip1 C1qa Orm2 Itgb4 Cd40 Fbxo6 Gstm1 Bclaf1 Dst Cfp Gpr33 Cul4a Eln Cd40lg Catsperq H2-Ab1 Elmo1 Cd8a Ifng Nfkbiz
Nos2 Lama3 Epn3 Ep300 Rb1 Clu Lamb3 Itga3 Cd151 Adam17 H2-Q4 Plec Exph5 C1qc Derl1 Mir18 Ctnnb1 Vegfa Hr Celf2 Pml Dcun1d2 Orm1 Dsp Anxa1
Lta Mmp1a Nucb1 Myo6 Vcp Lbp Cul1 Igfbp3 Galk1 Psmc5 Krt5 Parp10 Ptgis Csf3 Parp1 Dsg3 Lamc2 Apcs
